AGORA2 Methylobacterium populi BJ001: Fructose and mannose metabolism
Organism: Methylobacterium populi BJ001
11 reactions and 13 genes.
Reactions are grouped by the subsystem they have in other AGORA2 strains.

reaction | equation | compartment | EC | gene rule | PMID
FCLPA: L-fuculose 1-phosphate aldolase | L-Fuculose 1-phosphate <-> Dihydroxyacetone phosphate + (S)-lactaldehyde | cytoplasm | 4.1.2.17 | g.1485.peg.3112 | -
FBA2: D-Fructose 1-Phosphate D-Glyceraldehyde-3-Phosphate-Lyase | D-Fructose 1-phosphate <-> Dihydroxyacetone phosphate + D-Glyceraldehyde | cytoplasm | 4.1.2.13 | g.1485.peg.1386 | -
RMPA: Rhamnulose-1-phosphate aldolase | L-Rhamnulose 1-phosphate <-> Dihydroxyacetone phosphate + (S)-lactaldehyde | cytoplasm | 4.1.2.19 | g.1485.peg.4188 | -
FK: Fucokinase | ATP + L-fucose -> ADP + L-Fucose 1-phosphate + H+ | cytoplasm | 2.7.1.52 | g.1485.peg.617 | -
GFUCS: GDP-L-Fucose Synthase | GDP-4-dehydro-6-deoxy-alpha-D-mannose(2-) + H+ + NADPH -> GDP-L-fucose(2-) + NADP+ | cytoplasm | 1.1.1.271 | g.1485.peg.4579 | -
MAN1PT2: Mannose-1-Phosphate Guanylyltransferase (GDP) | GDP + H+ + D-Mannose 1-phosphate -> GDP-alpha-D-mannose(2-) + phosphate | cytoplasm | 2.7.7.22 | g.1485.peg.4758 or g.1485.peg.4900 or g.1485.peg.2955 or g.1485.peg.4900 or g.1485.peg.2955 or g.1485.peg.4758 | -
PMANM: Phosphomannomutase | D-Mannose 1-phosphate <-> D-Mannose 6-phosphate | cytoplasm | 5.4.2.8 | g.1485.peg.2059 or g.1485.peg.4044 | -
XYLI2: xylose isomerase | D-glucose <-> D-Fructose | cytoplasm | 5.3.1.5 | g.1485.peg.4369 | -
HEX7: Hexokinase (D-Fructose:ATP) | ATP + D-Fructose -> ADP + D-Fructose 6-phosphate + H+ | cytoplasm | 2.7.1.1, 2.7.1.4 | g.1485.peg.4104 | -
F6PE4PL: D-Fructose-6-phosphate D-erythrose-4-phosphate-lyase | D-Fructose 6-phosphate + phosphate -> Acetyl phosphate + D-Erythrose 4-phosphate + H2O | cytoplasm | 4.1.2.22 | g.1485.peg.4188 | -
KHK: Ketohexokinase | ATP + D-Fructose -> ADP + D-Fructose 1-phosphate + H+ | cytoplasm | 2.7.1.3 | g.1485.peg.1788 | -